AGORA2 Bifidobacterium bifidum ERR1022335: Tyrosine metabolism
Organism: Bifidobacterium bifidum ERR1022335
3 reactions and 9 genes.

reaction | equation | compartment | EC | gene rule | PMID
Arogenate dehydrogenase (NAD+) | L-Arogenate + NAD+ <=> CO2 + NADH + L-tyrosine | cytosol | 1.3.1.43 | ERR1022335.contigs.RAST.CDS.1455 | -
Arogenate dehydrogenase (NADP+) | L-Arogenate + NADP+ <=> CO2 + NADPH + L-tyrosine | cytosol | 1.3.1.78 | ERR1022335.contigs.RAST.CDS.1455 | -
Tyrosine Transaminase | 2-Oxoglutarate + L-tyrosine <=> 3-(4-hydroxyphenyl)pyruvate + L-glutamate | cytosol | 2.6.1.1, 2.6.1.5, 2.6.1.57, 2.6.1.9 | (ERR1022335.contigs.RAST.CDS.1736 or ERR1022335.contigs.RAST.CDS.1771 or ERR1022335.contigs.RAST.CDS.1806 or ERR1022335.contigs.RAST.CDS.1190 or ERR1022335.contigs.RAST.CDS.1623 or ERR1022335.contigs.RAST.CDS.620 or ERR1022335.contigs.RAST.CDS.332) or ERR1022335.contigs.RAST.CDS.1771 or (unknown gene and ERR1022335.contigs.RAST.CDS.1541) | -

Genes: ERR1022335.contigs.RAST.CDS.1455, ERR1022335.contigs.RAST.CDS.1736, ERR1022335.contigs.RAST.CDS.1771, ERR1022335.contigs.RAST.CDS.1806, ERR1022335.contigs.RAST.CDS.1190, ERR1022335.contigs.RAST.CDS.1623, ERR1022335.contigs.RAST.CDS.620, ERR1022335.contigs.RAST.CDS.332, ERR1022335.contigs.RAST.CDS.1541